A KEGG organism pathway
Organism: Odobenus rosmarus divergens (Pacific walrus) (Eukaryotes > Animals > Mammals > Carnivora)
Derived from the reference map by orthology, which does not show that the pathway is active here.

Interactions and regulation (reference wiring, genes placed by orthology):
- NRCAM binds NRCAM.
- NRCAM activates the complex of NRP2 + PLXNA3 group (PLXNA3, PLXNA1, PLXNA4, PLXNA2), ANK2/ANK3, EZR and KCNQ2/KCNQ3.
- ANK2/ANK3 binds SPTBN4 group (SPTBN4, SPTBN5, SPTBN1, SPTAN1, SPTBN2).
- EZR binds ACTB.
- F11R binds F11R.
- F11R activates AFDN, RAPGEF6/RAPGEF2, the complex of PARD3 + PARD6G/PARD6B/PARD6A + PRKCI and TJP1/TJP2.
- RAPGEF6/RAPGEF2 activates RAP1A/RAP1B.
- AFDN activates RAP1A/RAP1B.
- NFASC binds NRCAM.
- CNTN1/CNTN2 binds NRCAM.
- GLDN binds NRCAM.
- NTN1 binds DCC.
- DCC activates PTK2, NCK1, PAK1 and PLCG1/PLCG2.
- PTK2 activates FYN/SRC.
- FYN/SRC activates RHOA.
- PLCG1/PLCG2 activates D-myo-Inositol 1,4,5-trisphosphate.
- PAK1 activates CDC42 and RAC1/101366544 [RAC1].
- NCK1 activates CDC42 and RAC1/101366544 [RAC1].
- NTN1 binds the complex of UNC5D group (UNC5D, UNC5B, UNC5C, UNC5A) + DCC.
- The complex of UNC5D group + DCC activates PTPN11/101374328 [PTPN11].
- SRC activates the complex of UNC5D group + DCC by phosphorylation.
- PTK2 activates the complex of UNC5D group + DCC by phosphorylation.
- ITGA5/ITGB3 binds F11R.
- ITGAL/ITGB2 binds F11R.
- JAM2/JAM3 binds JAM2.
- JAM2 activates the complex of PARD3 + PARD6G/PARD6B/PARD6A + PRKCI and TJP1/TJP2.
- ITGA4/ITGB1 binds JAM2.
- JAM2/JAM3 binds JAM3.
- JAM3 activates the complex of PARD3 + PARD6G/PARD6B/PARD6A + PRKCI and TJP1/TJP2.
- CXADR binds JAM3.
- ITGAM/ITGB2 binds JAM3.
- L1CAM binds L1CAM.
- L1CAM activates KDR, FGFR1, the complex of NRP1 + PLXNA3 group, ANK2/ANK3, EZR and MAP2.
- MAP2 binds TUBA8 group (TUBA8, TUBAL3, TUBA4A, TUBB, TUBB1, TUBB4B, TUBB6, TUBB4A, TUBB2B, 101366680 [TUBA], 101367064 [TUBA], 101367253 [TUBA], 101367544 [TUBA], 101367842 [TUBA], 101371240 [TUBA], 101380811 [TUBA], 101362359 [TUBB], 101378226 [TUBB], 101380807 [TUBB], 101381892 [TUBB]).
- CNTN1/CNTN2 binds L1CAM.
- GLDN binds NFASC.
- NFASC activates ANK2/ANK3, EZR and SCN8A.
- SLIT1/SLIT2 binds ROBO1/ROBO2.
- ROBO1/ROBO2 activates SRGAP2/SRGAP3/SRGAP1 and ABL1.
- ROBO1/ROBO2 inhibits AKT2/AKT3/AKT1.
- ABL1 inhibits CTNNB1 by phosphorylation.
- CTNNB1 binds CDH2.
- SRGAP2/SRGAP3/SRGAP1 inhibits CDC42 and RHOA.
- AKT2/AKT3/AKT1 inhibits GSK3B by phosphorylation.
- GSK3B inhibits CTNNB1 by phosphorylation.
- ROBO3 activates ROBO1/ROBO2.
- ITGAX/ITGB2 binds JAM3.
- ITGA5/ITGB3 binds JAM3.
- IGSF5 binds IGSF5.
- IGSF5 activates MAGI1.
- JAML/JAM3 binds CXADR.
- CXADR activates TJP1, MPDZ, MAGI1 and RAPGEF6.
- MAGI1 activates RAP1A/RAP1B.
- RAPGEF6 activates RAP1A/RAP1B.
- CXADR binds CXADR.
- NRCAM binds NFASC.
- The complex of CNTNAP1 + CNTN1 binds NFASC.
- SLIT2 binds ROBO2.
- ROBO2 inhibits NCK1.
- ROBO2 activates SRGAP2/SRGAP3/SRGAP1.
- SRGAP2/SRGAP3/SRGAP1 inhibits the complex of MYH14 group (MYH14, MYH9, MYH11, MYH10) + MYL9 group (MYL9, MYL6B, MYL6, 101374641 [MYL12], 101375321 [MYL12]).
- NCK1 activates the complex of WASL + PAK4 group (PAK4, PAK6, PAK1, PAK2, PAK3, PAK5).
- The complex of WASL + PAK4 group activates ACTB.
- NPHS1 activates NCK1.
- ESAM binds ESAM.
- ESAM activates MAGI1.
- CLMP binds CLMP.
- CLMP activates TJP1.
- JAML binds JAML.
- CXADR binds JAML.
- CNTN1 binds CNTN1.
- CNTN1 activates EPB41L2/EPB41L3/EPB41L1 and FYN.
- EPB41L2/EPB41L3/EPB41L1 binds SPTAN1/SPTBN2.
- NFASC binds CNTN1.
- L1CAM binds CNTN1.
- NRCAM binds CNTN1.
- PTPRZ1 binds CNTN1.
- CNTN2 binds CNTN2.
- CNTN2 activates EPB41L2/EPB41L3/EPB41L1, KCNA1 group (KCNA1, KCNA2, KCNA4, KCNA6) and LYN.
- CNTNAP1 activates CNTN1.
- SLIT2 binds the complex of ROBO1 + ROBO4.
- The complex of ROBO1 + ROBO4 activates UNC5D group, CDC42, PXN and GIT1.
- UNC5D group inhibits KDR.
- GIT1 inhibits ARF6.
- ARF6 activates RAC1/101366544 [RAC1].
- PXN inhibits ARF6.
- CDC42 activates BAIAP2.
- BAIAP2 indirectly activates ACTB.
- ITGA4/ITGB1 binds JAML.
- PTPRD/PTPRF/PTPRS binds PTPRD/PTPRF/PTPRS.
- PTPRD/PTPRF/PTPRS activates PPFIA2 group (PPFIA2, PPFIA3, PPFIA1, PPFIA4), the complex of CASKIN1/CASKIN2 + CASK and TRIO.
- PPFIA2 group activates ERC1, RIMS1, GIT1 and GRIP2/GRIP1.
- TRIO activates RHOA and RAC1/101366544 [RAC1].
- LRFN5 binds PTPRD/PTPRF/PTPRS.
- LRRC4B binds PTPRD/PTPRF/PTPRS.
- LRRC4C binds PTPRF.
- NCAM2/NCAM1 binds CNTN2.
- L1CAM binds CNTN2.
- NRCAM binds CNTN2.
- APP binds CNTN2.
- PTPRZ1 binds CNTN2.
- CNTNAP2 activates CNTN2.
- NPHS1 binds NPHS1 and KIRREL3/KIRREL1/KIRREL2.
- KIRREL3/KIRREL1/KIRREL2 activates CD2AP, TJP1, NCK1/NCK2, the complex of PARD3 + PARD6G/PARD6B/PARD6A + PRKCI and CASK.
- NCK1/NCK2 indirectly activates WASL.
- WASL indirectly activates ARPC5L group (ARPC5L, ARPC5, ARPC4, ARPC3, ARPC1B, ARPC1A, ACTR3B, ACTR3, ACTR2, ARPC2, 101366585 [ARPC5], 101365594 [ARPC3]).
- ARPC5L group activates ACTB.
- TJP1 indirectly activates MAGI1/MAGI2.
- MAGI1/MAGI2 activates ACTB.
- CD2AP indirectly activates NPHS2.
- NPHS2 activates TRPC6 and ACTB.
- NPHS1 activates CD2AP, TJP1, NCK1/NCK2 and the complex of PARD3 + PARD6G/PARD6B/PARD6A + PRKCI.
- KIRREL3/KIRREL1/KIRREL2 binds NPHS1 and KIRREL3/KIRREL1/KIRREL2.
- NTRK3 binds PTPRS.
- PTPRS activates CTNNB1 by dephosphorylation.
- CTNNB1 binds CDH1.
- SLITRK1 group (SLITRK1, SLITRK4, SLITRK5, SLITRK6, SLITRK2) binds PTPRS.
- IL1RAPL2/IL1RAPL1 binds PTPRD.
- PTPRD activates MTSS2/MTSS1.
- IL1RAP binds PTPRD.
- NLGN2 group (NLGN2, NLGN3, NLGN1, 101384227 [NLGN]) binds PTPRD.
- MPZ binds MPZ.
- MPZ activates PMP2, PMP22 and MBP.
- FGA/FGB/FGG binds ICAM1.
- ICAM1 indirectly activates PRKCA/PRKCB/PRKCG via Calcium cation.
- ICAM1 indirectly activates RHOA/RAC1/101366544 [RAC1].
- ICAM1 activates MSN/RDX/EZR and ACTN4/ACTN1.
- RHOA/RAC1/101366544 [RAC1] indirectly activates PTK2, BCAR1, PXN and MYLK4 group (MYLK4, MYLK3, MYLK, MYLK2).
- RHOA/RAC1/101366544 [RAC1] activates MSN/RDX/EZR and ACTN4/ACTN1.
- ACTN4/ACTN1 binds ACTB.
- MSN/RDX/EZR binds ACTB.
- PRKCA/PRKCB/PRKCG indirectly activates MAPK13 group (MAPK13, MAPK14, MAPK11, MAPK12), MAPK10/MAPK8/MAPK9 and MAPK1/MAPK3.
- ITGAM/ITGB2 binds ICAM1 and ICAM2.
- ICAM2 activates MSN/RDX/EZR and ACTN4/ACTN1.
- ITGAL/ITGB2 binds ICAM1, ICAM2 and ICAM3.
- ICAM3 activates MSN/RDX/EZR and ACTN4/ACTN1.
- SLITRK1/SLITRK3/SLITRK2 binds PTPRD.
- NECTIN3/NECTIN1/NECTIN4 binds NECTIN1.
- NECTIN1 activates AFDN.
- AFDN activates LMO7, SSX2IP, ACTN4/ACTN1, SORBS1, VCL and CDC42.
- SSX2IP activates ACTB.
- LMO7 activates ACTB.
- ACTN4/ACTN1 activates ACTB.
- CDC42 indirectly activates IQGAP1.
- RAP1A/RAP1B indirectly activates IQGAP1.
- SORBS1 activates ACTB.
- VCL activates ACTB.
- CD96 binds NECTIN1.
- NECTIN3/NECTIN2 binds NECTIN2.
- NECTIN2 activates AFDN.
- TIGIT binds NECTIN2.
- GD1b/D-Galactosyl-N-acetyl-D-galactosaminyl-(N-acetylneuraminyl)-D-galactosyl-D-glucosylceramide/N-Acetylneuraminyl-D-galactosyl-N-acetyl-D-galactosaminyl-(N-acetylneuraminyl)-D-galactosyl-D-glucosylceramide binds MAG.
- MAG activates TUBA8 group and DYNLL2 group (DYNLL2, DYNLL1, 101365938 [DYNLL], 101371444 [DYNLL]).
- CD209 binds ICAM2 and ICAM3.
- SLAMF1 binds SLAMF1.
- SLAMF1 activates SH2D1A, SH2D1B, PTPN6/PTPN11/101374328 [PTPN11], INPP5D and CSK.
- SH2D1A activates FYN/LCK.
- FYN/LCK activates PRKCQ and INPP5D by phosphorylation.
- INPP5D indirectly activates DOK1/DOK2.
- DOK1/DOK2 indirectly activates RASA1.
- SH2D1B activates FYN.
- FYN activates PLCG1/PLCG2 by phosphorylation.
- PLCG1/PLCG2 indirectly activates Calcium cation.
- PLCG1/PLCG2 indirectly activates MAPK1/MAPK3.
- CD244 binds CD48.
- CD48 activates SH2D1A, SH2D1B, PTPN6/PTPN11/101374328 [PTPN11], INPP5D and CSK.
- CD226 binds NECTIN2.
- NECTIN3 group (NECTIN3, PVR, NECTIN1, NECTIN2, NECTIN4) binds NECTIN3.
- NECTIN3 activates AFDN.
- TIGIT binds NECTIN3.
- NECTIN1/NECTIN4 binds NECTIN4.
- NECTIN4 activates AFDN.
- CADM4 group (CADM4, CADM1, CADM2, CADM3, NECTIN1) binds CADM3.
- CADM3 activates CASK, MPP3/PALS2 and EPB41L2/EPB41L3/EPB41L1.
- MPP3/PALS2 indirectly activates ACTB.
- CASK indirectly activates ACTB.
- EPB41L2/EPB41L3/EPB41L1 indirectly activates ACTB.
- CADM1 group (CADM1, CADM2, NECTIN3, CADM3) binds CADM1.
- CADM1 activates CASK, MPP3/PALS2 and EPB41L2/EPB41L3/EPB41L1.
- CD2 binds CD48.
- 101374237 [LY9] binds 101374237 [LY9].
- 101374237 [LY9] activates SH2D1A, SH2D1B, PTPN6/PTPN11/101374328 [PTPN11], INPP5D and CSK.
- CD48 binds CD244.
- CD244 activates SH2D1A, SH2D1B, PTPN6/PTPN11/101374328 [PTPN11], INPP5D and CSK.
- CD84 binds CD84.
- CD84 activates SH2D1A, SH2D1B, PTPN6/PTPN11/101374328 [PTPN11], INPP5D and CSK.
- SLAMF6 binds SLAMF6.
- SLAMF6 activates SH2D1A, SH2D1B, PTPN6/PTPN11/101374328 [PTPN11], INPP5D and CSK.
- SLAMF7 binds SLAMF7.
- SLAMF7 activates SH2D1A, SH2D1B, PTPN6/PTPN11/101374328 [PTPN11], INPP5D and CSK.
- CRTAM binds CADM1.
- PVR/NECTIN2 binds CD226.
- CD226 activates the complex of ITGAL/ITGB2 + FYN and GRB2.
- GRB2 activates LCP2.
- GRB2 indirectly activates PIK3R1 group (PIK3R1, PIK3R2, PIK3R3, PIK3CA, PIK3CB, PIK3CD).
- PIK3R1 group indirectly activates AKT2/AKT3/AKT1.
- AKT2/AKT3/AKT1 inhibits FOXO1 by phosphorylation.
- LCP2 indirectly activates VAV2/VAV3/VAV1.
- VAV2/VAV3/VAV1 indirectly activates PLCG1/PLCG2.
- CD80 binds CD28.
- CD28 activates PIK3R1 group and GRB2.
- PIK3R1 group indirectly activates PDPK1.
- PDPK1 indirectly activates AKT2/AKT3/AKT1.
- CD86 binds CD28.
- NECTIN3/PVR/NECTIN2 binds TIGIT.
- TIGIT activates GRB2.
- GRB2 activates INPP5D.
- INPP5D indirectly inhibits MAP2K1/MAP2K2, PIK3R1 group and TRAF6.
- PVR/NECTIN1 binds CD96.
- CD96 activates GRB2.

Genes:
- MYLK4 (101368074): myosin light chain kinase family member 4 [K00907; EC 2.7.11.18]
- MYLK3 (101370711): myosin light chain kinase 3 [K00907; EC 2.7.11.18]
- MYLK (101378973): myosin light chain kinase, smooth muscle isoform X2 [K00907; EC 2.7.11.18]
- MYLK2 (101381609): myosin light chain kinase 2, skeletal/cardiac muscle isoform X2 [K00907; EC 2.7.11.18]
- PIK3CA (101370689): phosphatidylinositol 4,5-bisphosphate 3-kinase catalytic subunit alpha isoform [K00922; EC 2.7.1.153]
- PIK3CB (101385241): phosphatidylinositol 4,5-bisphosphate 3-kinase catalytic subunit beta isoform isoform X1 [K00922; EC 2.7.1.153]
- PIK3CD (101385267): phosphatidylinositol 4,5-bisphosphate 3-kinase catalytic subunit delta isoform [K00922; EC 2.7.1.153]
- PLCG1 (101380728): 1-phosphatidylinositol 4,5-bisphosphate phosphodiesterase gamma-1 isoform X2 [K01116; EC 3.1.4.11]
- CTNNB1 (101378737): catenin beta-1 isoform X1 [K02105]
- PIK3R1 (101370100): phosphatidylinositol 3-kinase regulatory subunit alpha isoform X1 [K02649]
- PIK3R2 (101371800): phosphatidylinositol 3-kinase regulatory subunit beta [K02649]
- PIK3R3 (101374787): phosphatidylinositol 3-kinase regulatory subunit gamma [K02649]
- PRKCA (101386060): protein kinase C alpha type [K02677; EC 2.7.11.13]
- GSK3B (101365718): glycogen synthase kinase-3 beta isoform X1 [K03083; EC 2.7.11.26]
- INPP5D (101378132): phosphatidylinositol 3,4,5-trisphosphate 5-phosphatase 1 [K03084; EC 3.1.3.86]
- TRAF6 (101362953): TNF receptor-associated factor 6 [K03175; EC 2.3.2.27]
- FGA (101385350): fibrinogen alpha chain [K03903]
- FGB (101385652): fibrinogen beta chain isoform X1 [K03904]
- FGG (101384856): fibrinogen gamma chain isoform X1 [K03905]
- PARD3 (101375042): partitioning defective 3 homolog isoform X2 [K04237]
- RASA1 (101372560): ras GTPase-activating protein 1 [K04352]
- RAP1A (101375466): ras-related protein Rap-1A [K04353]
- FGFR1 (101364849): fibroblast growth factor receptor 1 [K04362; EC 2.7.10.1]
- GRB2 (101362094): growth factor receptor-bound protein 2 isoform X1 [K04364]
- MAP2K1 (101365373): dual specificity mitogen-activated protein kinase kinase 1 isoform X1 [K04368; EC 2.7.12.2]
- MAP2K2 (101376586): dual specificity mitogen-activated protein kinase kinase 2 [K04369; EC 2.7.12.2]
- MAPK1 (101372573): mitogen-activated protein kinase 1 isoform X1 [K04371; EC 2.7.11.24]
- MAPK3 (101382213): mitogen-activated protein kinase 3 isoform X1 [K04371; EC 2.7.11.24]
- 101366544: LOW QUALITY PROTEIN: ras-related C3 botulinum toxin substrate 1-like [K04392]
- RAC1 (101378519): ras-related C3 botulinum toxin substrate 1 isoform X1 [K04392]
- CDC42 (101364638): cell division control protein 42 homolog isoform X1 [K04393]
- PAK1 (101365642): serine/threonine-protein kinase PAK 1 [K04409; EC 2.7.11.1]
- PAK2 (101369067): serine/threonine-protein kinase PAK 2 [K04410; EC 2.7.11.1]
- MAPK10 (101367488): mitogen-activated protein kinase 10 isoform X1 [K04440; EC 2.7.11.24]
- MAPK8 (101374143): mitogen-activated protein kinase 8 isoform X3 [K04440; EC 2.7.11.24]
- MAPK9 (101376185): mitogen-activated protein kinase 9 isoform X2 [K04440; EC 2.7.11.24]
- MAPK13 (101377143): mitogen-activated protein kinase 13 isoform X1 [K04441; EC 2.7.11.24]
- MAPK14 (101377430): mitogen-activated protein kinase 14 isoform X1 [K04441; EC 2.7.11.24]
- MAPK11 (101382259): mitogen-activated protein kinase 11 isoform X1 [K04441; EC 2.7.11.24]
- MAPK12 (101382558): mitogen-activated protein kinase 12 [K04441; EC 2.7.11.24]
- AKT2 (101374757): RAC-beta serine/threonine-protein kinase isoform X1 [K04456; EC 2.7.11.1]
- AKT3 (101382320): RAC-gamma serine/threonine-protein kinase isoform X1 [K04456; EC 2.7.11.1]
- AKT1 (101383166): RAC-alpha serine/threonine-protein kinase isoform X1 [K04456; EC 2.7.11.1]
- RHOA (101383468): transforming protein RhoA isoform X1 [K04513]
- APP (101376189): amyloid beta A4 protein isoform X1 [K04520]
- IL1RAP (101372824): interleukin-1 receptor accessory protein [K04723]
- SCN8A (101377494): sodium channel protein type 8 subunit alpha isoform X1 [K04840]
- KCNA1 (101386146): potassium voltage-gated channel subfamily A member 1 [K04874]
- KCNA2 (101385708): potassium voltage-gated channel subfamily A member 2 [K04875]
- KCNA4 (101370465): potassium voltage-gated channel subfamily A member 4 [K04877]
- KCNA6 (101381650): potassium voltage-gated channel subfamily A member 6 [K04879]
- KCNQ2 (101383990): potassium voltage-gated channel subfamily KQT member 2 isoform X1 [K04927]
- KCNQ3 (101372347): potassium voltage-gated channel subfamily KQT member 3 [K04928]
- TRPC6 (101381341): short transient receptor potential channel 6 isoform X1 [K04969]
- KDR (101371459): vascular endothelial growth factor receptor 2 [K05098; EC 2.7.10.1]
- NTRK3 (101382416): NT-3 growth factor receptor isoform X1 [K05101; EC 2.7.10.1]
- IL1RAPL2 (101365351): interleukin 1 receptor accessory protein-like [K05170]
- IL1RAPL1 (101378156): interleukin 1 receptor accessory protein-like [K05170]
- CD80 (101363230): T-lymphocyte activation antigen CD80 [K05412]
- CD86 (101386232): T-lymphocyte activation antigen CD86 isoform X1 [K05413]
- BAIAP2 (101384063): brain-specific angiogenesis inhibitor 1-associated protein 2 isoform X1 [K05627]
- MAGI2 (101383629): membrane-associated guanylate kinase, WW and PDZ domain-containing protein 2 [K05629]
- MAGI1 (101376364): membrane-associated guanylate kinase, WW and PDZ domain-containing protein 1 isoform X1 [K05631]
- CDH1 (101375608): cadherin-1 [K05689]
- ACTB (101375328): actin, cytoplasmic 1 isoform X2 [K05692]
- PTPRF (101370314): receptor-type tyrosine-protein phosphatase F isoform X1 [K05695; EC 3.1.3.48]
- PTPN6 (101374850): tyrosine-protein phosphatase non-receptor type 6 [K05697; EC 3.1.3.48]
- ACTN4 (101363974): alpha-actinin-4 isoform X1 [K05699]
- ACTN1 (101368696): alpha-actinin-1 isoform X1 [K05699]
- VCL (101370048): vinculin isoform X1 [K05700]
- TJP1 (101378687): tight junction protein ZO-1 isoform X2 [K05701]
- AFDN (101377207): afadin isoform X1 [K05702]
- FYN (101362244): tyrosine-protein kinase Fyn isoform X1 [K05703; EC 2.7.10.2]
- SRC (101368668): proto-oncogene tyrosine-protein kinase Src [K05704; EC 2.7.10.2]
- ITGAL (101370679): integrin alpha-L [K05718]
- ITGB1 (101385291): integrin beta-1 isoform X1 [K05719]
- PTK2 (101371010): focal adhesion kinase 1 isoform X1 [K05725; EC 2.7.10.2]
- BCAR1 (101364349): breast cancer anti-estrogen resistance protein 1 isoform X1 [K05726]
- CSK (101381681): tyrosine-protein kinase CSK [K05728; EC 2.7.10.4]
- VAV2 (101363849): guanine nucleotide exchange factor VAV2 isoform X1 [K05730]
- VAV3 (101366888): guanine nucleotide exchange factor VAV3 isoform X1 [K05730]
- VAV1 (101383637): proto-oncogene vav isoform X2 [K05730]
- PAK3 (101367940): serine/threonine-protein kinase PAK 3 isoform X1 [K05733; EC 2.7.11.1]
- PAK4 (101384125): serine/threonine-protein kinase PAK 4 isoform X1 [K05734; EC 2.7.11.1]
- PAK6 (101373249): serine/threonine-protein kinase PAK 6 isoform X1 [K05735; EC 2.7.11.1]
- PAK5 (101362594): serine/threonine-protein kinase PAK 7 [K05736; EC 2.7.11.1]
- GIT1 (101371887): G protein-coupled receptor kinase interactor 1 [K05737]
- 101366585: LOW QUALITY PROTEIN: actin-related protein 2/3 complex subunit 5-like protein [K05754]
- ARPC5L (101371741): LOW QUALITY PROTEIN: actin-related protein 2/3 complex subunit 5-like protein [K05754]
- ARPC5 (101386265): actin-related protein 2/3 complex subunit 5 isoform X2 [K05754]
- ARPC4 (105757069): actin-related protein 2/3 complex subunit 4 isoform X1 [K05755]
- ARPC3 (101364561): actin-related protein 2/3 complex subunit 3 [K05756]
- 101365594: actin-related protein 2/3 complex subunit 3-like [K05756]
- ARPC1B (101371053): actin-related protein 2/3 complex subunit 1B [K05757]
- ARPC1A (101385551): actin-related protein 2/3 complex subunit 1A isoform X1 [K05757]
- ARPC2 (101369225): actin-related protein 2/3 complex subunit 2 [K05758]
- PXN (101369700): paxillin [K05760]
- RDX (101381942): radixin isoform X1 [K05762]
- MSN (101372959): moesin [K05763]
- LYN (101383639): tyrosine-protein kinase Lyn isoform X1 [K05854; EC 2.7.10.2]
- LCK (101383028): tyrosine-protein kinase Lck [K05856; EC 2.7.10.2]
- PLCG2 (101378505): 1-phosphatidylinositol 4,5-bisphosphate phosphodiesterase gamma-2 [K05859; EC 3.1.4.11]
- PRKCI (101364448): protein kinase C iota type isoform X2 [K06069; EC 2.7.11.13]
- NECTIN1 (101374642): nectin-1 [K06081]
- LMO7 (101385886): LIM domain only protein 7 isoform X1 [K06084]
- SSX2IP (101363961): afadin- and alpha-actinin-binding protein isoform X1 [K06085]
- SORBS1 (101384497): sorbin and SH3 domain-containing protein 1 isoform X1 [K06086]
- F11R (101386305): junctional adhesion molecule A [K06089]
- PARD6G (101370974): partitioning defective protein 6 [K06093]
- PARD6B (101378400): partitioning defective protein 6 [K06093]
- PARD6A (101385545): partitioning defective protein 6 [K06093]
- MPDZ (101383661): multiple PDZ domain protein [K06095]
- TJP2 (101372161): tight junction protein 2 [K06098]
- CASK (101365792): peripheral plasma membrane protein CASK [K06103; EC 2.7.11.1]
- SPTAN1 (101384457): spectrin alpha chain, non-erythrocytic 1 isoform X1 [K06114]
- SPTBN4 (101371260): spectrin beta chain, non-erythrocytic 4 [K06115]
- SPTBN5 (101377772): spectrin beta chain, non-erythrocytic 5 [K06115]
- SPTBN1 (101386794): spectrin beta chain, non-erythrocytic 1 isoform X1 [K06115]
- PDPK1 (101378353): 3-phosphoinositide-dependent protein kinase 1 isoform X1 [K06276; EC 2.7.11.1]
- CD2 (101362287): T-cell surface antigen CD2 [K06449]
- ITGAM (101374774): integrin alpha-M [K06461]
- ITGAX (101374484): integrin alpha-X isoform X1 [K06462]
- ITGB2 (101383612): integrin beta-2 [K06464]
- CD28 (101374233): T-cell-specific surface glycoprotein CD28 [K06470]
- CD48 (101373662): CD48 antigen [K06479]
- ITGA4 (101363662): integrin alpha-4 [K06483]
- ITGA5 (101380023): integrin alpha-5 [K06484]
- ICAM3 (101366770): intercellular adhesion molecule 3 [K06486]
- ICAM1 (101375646): intercellular adhesion molecule 1 [K06490]
- NCAM2 (101372506): neural cell adhesion molecule 2 [K06491]
- NCAM1 (101386765): neural cell adhesion molecule 1 isoform X2 [K06491]
- ITGB3 (101369957): integrin beta-3 [K06493]
- CD84 (101373373): SLAM family member 5 [K06511]
- CD96 (101369355): LOW QUALITY PROTEIN: T-cell surface protein tactile [K06517]
- ICAM2 (101381675): intercellular adhesion molecule 2 [K06523]
- NECTIN2 (101362224): nectin-2 [K06531]
- SLAMF1 (101385112): signaling lymphocytic activation molecule [K06536]
- PVR (101372282): poliovirus receptor [K06539]
- L1CAM (101379544): neural cell adhesion molecule L1 isoform X1 [K06550]
- CD209 (101383340): CD209 antigen isoform X1 [K06563]
- CD226 (101379517): CD226 antigen [K06567]
- 101374237: T-lymphocyte surface antigen Ly-9 [K06570]
- CD244 (101374522): natural killer cell receptor 2B4 [K06582]
- NECTIN3 (101367874): nectin-3 isoform X1 [K06592]
- NECTIN4 (101363552): nectin-4 isoform X1 [K06593]
- ABL1 (101370651): tyrosine-protein kinase ABL1 isoform X1 [K06619; EC 2.7.10.2]
- NRP1 (101385793): neuropilin-1 isoform X1 [K06724]
- SLAMF7 (101386015): SLAM family member 7 isoform X1 [K06733]
- JAM2 (101379768): junctional adhesion molecule B isoform X2 [K06735]
- CDH2 (101370273): cadherin-2 isoform X1 [K06736]
- ROBO1 (101369568): roundabout, axon guidance receptor 1 [K06753]
- ROBO2 (101371276): roundabout homolog 2 isoform X3 [K06754]
- ROBO3 (101380157): roundabout, axon guidance receptor 3 [K06755]
- NRCAM (101382076): neuronal cell adhesion molecule isoform X1 [K06756]
- NFASC (101383810): neurofascin isoform X2 [K06757]
- CNTN1 (101382907): contactin-1 isoform X1 [K06759]
- CNTN2 (101384281): contactin-2 [K06760]
- DCC (101374183): netrin receptor DCC [K06765]
- MPZ (101369448): myelin protein P0 [K06770]
- MAG (101371672): myelin-associated glycoprotein isoform X1 [K06771]
- PTPRD (101362849): receptor-type tyrosine-protein phosphatase delta isoform X1 [K06777; EC 3.1.3.48]
- PTPRS (101369587): receptor-type tyrosine-protein phosphatase S [K06778; EC 3.1.3.48]
- CADM3 (101374618): cell adhesion molecule 3 isoform X1 [K06780]
- CADM1 (101372159): cell adhesion molecule 1 isoform X1 [K06781]
- CADM2 (101380804): cell adhesion molecule 2 [K06782]
- CADM4 (101381873): cell adhesion molecule 4 [K06783]
- ROBO4 (101380449): roundabout, axon guidance receptor 4 [K06784]
- JAM3 (101381442): junctional adhesion molecule C [K06785]
- IGSF5 (101379951): junctional adhesion molecule 4 [K06786]
- ESAM (101375331): endothelial cell-selective adhesion molecule [K06787]
- CXADR (101365916): coxsackievirus and adenovirus receptor isoform X1 [K06788]
- CLMP (101373769): adipocyte-specific adhesion molecule [K06789]
- NRP2 (101370919): neuropilin 2 [K06819]
- PLXNA3 (101362589): plexin A [K06820]
- PLXNA1 (101368495): plexin A [K06820]
- PLXNA4 (101372952): plexin A [K06820]
- PLXNA2 (101383172): plexin A [K06820]
- SLIT1 (101365941): slit 1 [K06838]
- SLIT2 (101369792): slit 2 [K06839]
- NTN1 (101374097): netrin 1 [K06843]
- FOXO1 (101373912): forkhead box protein O1 [K07201]
- PTPN11 (101368461): tyrosine-protein phosphatase non-receptor type 11 [K07293; EC 3.1.3.48]
- 101374328: tyrosine-protein phosphatase non-receptor type 11-like [K07293; EC 3.1.3.48]
- LCP2 (101382270): lymphocyte cytosolic protein 2 [K07361]
- NCK1 (101362290): cytoplasmic protein NCK1 [K07365]
- 101366680: tubulin alpha-3 chain [K07374]
- 101367064: tubulin alpha-1A chain isoform X3 [K07374]
- 101367253: tubulin alpha-3 chain-like [K07374]
- 101367544: tubulin alpha-1B chain-like isoform X2 [K07374]
- 101367842: tubulin alpha-1B chain [K07374]
- 101371240: tubulin alpha-8 chain [K07374]
- TUBA8 (101372594): tubulin alpha-8 chain isoform X1 [K07374]
- TUBAL3 (101379370): LOW QUALITY PROTEIN: tubulin alpha chain-like 3 [K07374]
- TUBA4A (101379814): tubulin alpha-4A chain [K07374]
- 101380811: LOW QUALITY PROTEIN: tubulin alpha chain-like [K07374]
- 101362359: tubulin beta-2B chain-like isoform X1 [K07375]
- TUBB (101365832): tubulin beta chain isoform X1 [K07375]
- TUBB1 (101368983): tubulin beta-1 chain [K07375]
- TUBB4B (101372661): tubulin beta-4B chain isoform X2 [K07375]
- 101378226: tubulin beta-7 chain-like isoform X1 [K07375]
- 101380807: tubulin beta-7 chain-like isoform X1 [K07375]
- 101381892: tubulin beta-3 chain [K07375]
- TUBB6 (101385622): tubulin beta-6 chain isoform X1 [K07375]
- TUBB4A (101385861): tubulin beta-4A chain isoform X2 [K07375]
- TUBB2B (101386812): tubulin beta-2B chain isoform X1 [K07375]
- NLGN2 (101369606): neuroligin-2 isoform X1 [K07378]
- NLGN3 (101373038): neuroligin-3 isoform X1 [K07378]
- NLGN1 (101373197): neuroligin-1 isoform X2 [K07378]
- 101384227: neuroligin [K07378]
- CNTNAP1 (101379259): contactin-associated protein 1 isoform X2 [K07379]
- CNTNAP2 (101375878): LOW QUALITY PROTEIN: contactin-associated protein-like 2 [K07380]
- UNC5D (101364441): netrin receptor unc-5 [K07521]
- UNC5B (101368388): netrin receptor unc-5 [K07521]
- UNC5C (101372898): netrin receptor unc-5 [K07521]
- UNC5A (101382905): netrin receptor unc-5 [K07521]
- LRRC4C (101365008): leucine-rich repeat-containing protein 4C [K07523]
- SRGAP2 (101366330): SLIT-ROBO Rho GTPase activating protein [K07526]
- SRGAP3 (101379372): SLIT-ROBO Rho GTPase activating protein [K07526]
- SRGAP1 (101386151): SLIT-ROBO Rho GTPase activating protein [K07526]
- RAP1B (101383971): ras-related protein Rap-1b isoform X1 [K07836]
- ARF6 (101384359): ADP-ribosylation factor 6 [K07941]
- SH2D1B (101366789): SH2 domain-containing protein 1B [K07989]
- SH2D1A (101368239): SH2 domain-containing protein 1A [K07990]
- EZR (101383755): ezrin isoform X1 [K08007]
- RAPGEF2 (101373494): rap guanine nucleotide exchange factor 2 isoform X2 [K08018]
- RAPGEF6 (101378373): Rap guanine nucleotide exchange factor 6 [K08020]
- PTPRZ1 (101382539): receptor-type tyrosine-protein phosphatase zeta isoform X1 [K08114; EC 3.1.3.48]
- TRIO (101381840): triple functional domain protein [K08810; EC 2.7.11.1]
- ANK2 (101370723): ankyrin-2 isoform X1 [K09255]
- ANK3 (101366976): ankyrin-3 isoform X1 [K09259]
- MYH14 (101368559): myosin-14 isoform X1 [K10352]
- MYH9 (101370600): myosin-9 isoform X2 [K10352]
- MYH11 (101374528): myosin-11 isoform X2 [K10352]
- MYH10 (101376422): myosin-10 isoform X2 [K10352]
- DYNLL2 (101362937): dynein light chain 2, cytoplasmic isoform X1 [K10418]
- 101365938: dynein light chain 1, cytoplasmic-like [K10418]
- DYNLL1 (101366744): dynein light chain 1, cytoplasmic isoform X2 [K10418]
- 101371444: dynein light chain 1, cytoplasmic-like [K10418]
- MAP2 (101376159): microtubule-associated protein 2 isoform X1 [K10430]
- MYL6B (101362438): myosin light chain 6B [K12751]
- MYL6 (101362739): myosin light polypeptide 6 isoform X2 [K12751]
- MYL9 (101362788): myosin regulatory light polypeptide 9 isoform X1 [K12755]
- 101374641: myosin regulatory light polypeptide 9 isoform X1 [K12757]
- 101375321: myosin regulatory light chain 12B isoform X1 [K12757]
- CD2AP (101378664): CD2-associated protein [K13738]
- DOK1 (101382892): docking protein 1 [K14752]
- RIMS1 (101368508): regulating synaptic membrane exocytosis protein 1 [K15291]
- ERC1 (101369668): ELKS/Rab6-interacting/CAST family member 1 isoform X1 [K16072]
- TIGIT (101368593): T-cell immunoreceptor with Ig and ITIM domains [K16350]
- LRFN5 (101383197): leucine-rich repeat and fibronectin type-III domain-containing protein 5 [K16358]
- LRRC4B (101373382): leucine-rich repeat-containing protein 4B [K16360]
- CRTAM (101369979): cytotoxic and regulatory T-cell molecule [K16361]
- GLDN (101383550): gliomedin [K16364]
- IQGAP1 (101369803): ras GTPase-activating-like protein IQGAP1 [K16848]
- SLAMF6 (101373089): LOW QUALITY PROTEIN: SLAM family member 6 [K16852]
- ACTR2 (101382123): actin-related protein 2 isoform X1 [K17260]
- MBP (101370671): myelin basic protein [K17269]
- PRKCQ (101381252): protein kinase C theta type isoform X1 [K18052; EC 2.7.11.13]
- NPHS2 (101376610): podocin [K18268]
- ACTR3B (101366512): actin-related protein 3B isoform X1 [K18584]
- ACTR3 (101367986): actin-related protein 3 isoform X1 [K18584]
- PMP22 (101363793): peripheral myelin protein 22 [K19289]
- PRKCB (101380879): protein kinase C beta type isoform X1 [K19662; EC 2.7.11.13]
- PRKCG (101363254): protein kinase C gamma type isoform X1 [K19663; EC 2.7.11.13]
- NCK2 (101375416): cytoplasmic protein NCK2 [K19862]
- MTSS2 (101385145): metastasis suppressor protein 1 [K20128]
- MTSS1 (101386124): metastasis suppressor protein 1 [K20128]
- DOK2 (101378564): docking protein 2 [K20234]
- GRIP2 (101373128): glutamate receptor-interacting protein [K20251]
- GRIP1 (101383173): glutamate receptor-interacting protein [K20251]
- CASKIN1 (101373356): CASK-interacting protein [K21952]
- CASKIN2 (101386251): CASK-interacting protein [K21952]
- WASL (101364407): neural Wiskott-Aldrich syndrome protein isoform X2 [K23612]
- SPTBN2 (101362797): spectrin beta chain, non-erythrocytic 2 isoform X2 [K23932]
- EPB41L2 (101369518): band 4.1-like protein 1/2/3 [K23961]
- EPB41L3 (101385639): band 4.1-like protein 1/2/3 [K23961]
- EPB41L1 (101386037): band 4.1-like protein 1/2/3 [K23961]
- MPP3 (101376832): MAGUK p55 subfamily member 3 [K24049]
- NPHS1 (101380280): nephrin [K24496]
- PMP2 (101365967): myelin P2 protein [K24977]
- SLITRK1 (101368242): SLIT and NTRK-like protein 1 [K25832]
- SLITRK2 (101365367): SLIT and NTRK-like protein 2 [K25833]
- SLITRK3 (101381415): SLIT and NTRK-like protein 3 [K25834]
- SLITRK4 (101377191): SLIT and NTRK-like protein 4 isoform X1 [K25835]
- SLITRK5 (101385385): SLIT and NTRK-like protein 5 [K25836]
- SLITRK6 (101383958): SLIT and NTRK-like protein 6 [K25837]
- KIRREL3 (101374242): Kirrel/Neph family protein [K25874]
- KIRREL1 (101375912): Kirrel/Neph family protein [K25874]
- KIRREL2 (101379985): Kirrel/Neph family protein [K25874]
- PPFIA2 (101362657): liprin-alpha [K26226]
- PPFIA3 (101368315): liprin-alpha [K26226]
- PPFIA1 (101369476): liprin-alpha [K26226]
- PPFIA4 (101373761): liprin-alpha [K26226]
- JAML (101384590): junctional adhesion molecule-like [K28137]
- PALS2 (101385266): MAGUK p55 subfamily member 6 [K28619]

Name of this pathway: IgSF CAM signaling - Odobenus rosmarus divergens (Pacific walrus)
KEGG pathway oro04517
